MapMan bin: Vesicle trafficking > post-Golgi trafficking > vesicle tethering > Golgin-mediated tethering > golgin (CASP)
Species: Lolium perenne
Database: MapMan bin assignment (PLAZA 5.0)
Identifier: 22.3.4.10.2
Parent bin: Vesicle trafficking > post-Golgi trafficking > vesicle tethering > Golgin-mediated tethering

Genes assigned to this bin (1):
- V3.Lp_chr4_0G7032
